Selenocysteinyl-tRNA(Sec) biosynthesis in Limnohabitans planktonicus II-D5

Class: Aminoacyl-tRNA biosynthesis. Proteins placed by automatic annotation (unreviewed entries).

Sub-pathway: L-seryl-tRNA(Sec) from L-serine and tRNA(Sec)
Step 1 of 1: serine--tRNA ligase (EC 6.1.1.11). Genes: serS (H663_016345, A0A2T7UAG6)
  tRNA(Sec) + L-serine + ATP = L-seryl-tRNA(Sec) + AMP + diphosphate + H(+) [RHEA:42580]
  tRNA(Ser) + L-serine + ATP = L-seryl-tRNA(Ser) + AMP + diphosphate + H(+) [RHEA:12292]
